L-phenylalanine degradation in Burkholderia mallei ATCC 23344

Class: Amino-acid degradation. Proteins placed by automatic annotation (unreviewed entries).

Sub-pathway: acetoacetate and fumarate from L-phenylalanine
Step 1 of 6: phenylalanine 4-monooxygenase (EC 1.14.16.1). Genes: phhA (BMA2927, A0A0H2WFW3)
  (6R)-L-erythro-5,6,7,8-tetrahydrobiopterin + L-phenylalanine + O2 = (4aS,6R)-4a-hydroxy-L-erythro-5,6,7,8-tetrahydrobiopterin + L-tyrosine [RHEA:20273]

Not placed at a step:
Other members. Genes: fahA (BMA2055, A0A0H2WKK9)
